Purine and Pyrimidine Biosynthesis in Fuerstia marisgermanicae NH11
Subsystem of EMBL GEMs Fuerstia marisgermanicae NH11, a genome-scale metabolic model of Fuerstia marisgermanicae NH11. It holds 24 reactions and 26 genes.
The model file names no subsystems; reactions are grouped by the subsystem or pathway that their identifiers have in BiGG, VMH, KEGG or MetaCyc, so a group may be only a fragment of its pathway.

reaction | equation | compartment | EC | gene rule | PMID
Adenylosuccinate synthase | L-Aspartate + GTP + IMP → N6-(1,2-Dicarboxyethyl)-AMP + GDP + 2 H+ + Phosphate | cytosol | 6.3.4.4 | WP_077028642.1 | -
Adenylsuccinate lyase | N6-(1,2-Dicarboxyethyl)-AMP ⇌ AMP + Fumarate | cytosol | 4.3.2.2 | WP_077023643.1 | -
Adenylosuccinate lyase | (S)-2-[5-Amino-1-(5-phospho-D-ribosyl)imidazole-4-carboxamido]succinate ⇌ 5-Amino-1-(5-Phospho-D-ribosyl)imidazole-4-carboxamide + Fumarate | cytosol | 4.3.2.2 | WP_077023643.1 | -
Phosphoribosylaminoimidazolecarboxamide formyltransferase | 10-Formyltetrahydrofolate + 5-Amino-1-(5-Phospho-D-ribosyl)imidazole-4-carboxamide ⇌ 5-Formamido-1-(5-phospho-D-ribosyl)imidazole-4-carboxamide + 5,6,7,8-Tetrahydrofolate | cytosol | 2.1.2.3 | WP_077028517.1 | -
IMP cyclohydrolase | H2O + IMP ⇌ 5-Formamido-1-(5-phospho-D-ribosyl)imidazole-4-carboxamide | cytosol | 3.5.4.10 | WP_077028517.1 | -
Phosphoribosylglycinamide formyltransferase | 10-Formyltetrahydrofolate + N1-(5-Phospho-D-ribosyl)glycinamide ⇌ N2-Formyl-N1-(5-phospho-D-ribosyl)glycinamide + H+ + 5,6,7,8-Tetrahydrofolate | cytosol | 2.1.2.2 | WP_077025203.1 | -
Phosphoribosylformylglycinamidine synthase | ATP + N2-Formyl-N1-(5-phospho-D-ribosyl)glycinamide + L-Glutamine + H2O → ADP + 2-(Formamido)-N1-(5-phospho-D-ribosyl)acetamidine + L-Glutamate + H+ + Phosphate | cytosol | 6.3.5.3 | WP_077026296.1 and WP_077026676.1 | -
Phosphoribosylaminoimidazole synthase | ATP + 2-(Formamido)-N1-(5-phospho-D-ribosyl)acetamidine → ADP + 5-amino-1-(5-phospho-D-ribosyl)imidazole + 2 H+ + Phosphate | cytosol | 6.3.3.1 | WP_077024628.1 | -
Phosphoribosylaminoimidazole carboxylase | 5-amino-1-(5-phospho-D-ribosyl)imidazole + ATP + Bicarbonate → 5-phosphoribosyl-5-carboxyaminoimidazole + ADP + H+ + Phosphate | cytosol | 6.3.4.18 | WP_077022960.1 | -
Phosphoribosylaminoimidazole carboxylase (mutase rxn) | 5-amino-1-(5-phospho-D-ribosyl)imidazole-4-carboxylate ⇌ 5-phosphoribosyl-5-carboxyaminoimidazole | cytosol | 5.4.99.18 | WP_077022960.1 or WP_077028603.1 | -
Aspartate carbamoyltransferase | L-Aspartate + Carbamoyl phosphate → N-Carbamoyl-L-aspartate + H+ + Phosphate | cytosol | 2.1.3.2 | WP_077022639.1 | -
Dihydroorotase | (S)-Dihydroorotate + H2O ⇌ N-Carbamoyl-L-aspartate + H+ | cytosol | 3.5.2.3 | WP_077022640.1 or WP_077025661.1 or WP_077026393.1 or WP_077028136.1 | -
CTP synthase (glutamine) | ATP + L-Glutamine + H2O + UTP → ADP + CTP + L-Glutamate + 2 H+ + Phosphate | cytosol | 6.3.4.2 | WP_077022962.1 | -
Dihydroorotic acid (menaquinone-8) | (S)-Dihydroorotate + Menaquinone 8 → Menaquinol 8 + Orotate | cytosol | - | WP_077024346.1 and WP_083732285.1 | -
Orotate phosphoribosyltransferase | Orotidine 5'-phosphate + Diphosphate ⇌ Orotate + 5-Phospho-alpha-D-ribose 1-diphosphate | cytosol | 2.4.2.10 | WP_077028645.1 | -
Glutamine phosphoribosyldiphosphate amidotransferase | L-Glutamine + H2O + 5-Phospho-alpha-D-ribose 1-diphosphate → L-Glutamate + Diphosphate + 5-Phospho-beta-D-ribosylamine | cytosol | 2.4.2.14 | WP_077026339.1 | -
Phosphoribosylglycinamide synthase | ATP + Glycine + 5-Phospho-beta-D-ribosylamine ⇌ ADP + N1-(5-Phospho-D-ribosyl)glycinamide + H+ + Phosphate | cytosol | 6.3.4.13 | WP_077022855.1 | -
Dihydoorotic acid dehydrogenase  irreversible | (S)-Dihydroorotate + O2 → Hydrogen peroxide + Orotate | cytosol | 1.3.99.11 | WP_077025015.1 | -
IMP dehydrogenase | H2O + IMP + NAD+ → H+ + NADH + Xanthosine 5'-phosphate | cytosol | 1.1.1.205 | WP_077025845.1 | -
GMP synthase | ATP + Ammonium + Xanthosine 5'-phosphate → AMP + GMP + 2 H+ + Diphosphate | cytosol | 6.3.5.2 | WP_083731879.1 | -
Guanylate kinase  GMPdATP | DATP + GMP ⇌ DADP + GDP | cytosol | 2.7.4.8 | WP_077022476.1 | -
GMP synthase | ATP + L-Glutamine + H2O + Xanthosine 5'-phosphate → AMP + L-Glutamate + GMP + 2 H+ + Diphosphate | cytosol | 6.3.5.2 | WP_083731879.1 | -
Orotidine-5'-phosphate decarboxylase | H+ + Orotidine 5'-phosphate → CO2 + UMP | cytosol | 4.1.1.23 | WP_077027702.1 | -
Phosphoribosylaminoimidazolesuccinocarboxamide synthase | 5-amino-1-(5-phospho-D-ribosyl)imidazole-4-carboxylate + L-Aspartate + ATP → (S)-2-[5-Amino-1-(5-phospho-D-ribosyl)imidazole-4-carboxamido]succinate + ADP + H+ + Phosphate | cytosol | 6.3.2.6 | WP_077028500.1 | -

Genes: WP_077023643.1, WP_077028642.1, WP_077028517.1, WP_077022960.1, WP_077028603.1, WP_077022639.1, WP_077022962.1, WP_077024346.1, WP_083732285.1, WP_077025015.1, WP_077022640.1, WP_077025661.1, WP_077026393.1, WP_077028136.1, WP_077025203.1, WP_077022476.1, WP_077026339.1, WP_083731879.1, WP_077025845.1, WP_077027702.1, WP_077028645.1, WP_077022855.1, WP_077024628.1, WP_077028500.1, WP_077026296.1, WP_077026676.1